Target: PAGE5
Organism: Homo sapiens
Evidence: text mining, prediction, high-throughput screens or automatic expansion of pathway diagrams; not curated as such by hand
Identifier: Q96GU1
Protein name: P antigen family member 5

Text-mined or predicted regulation:
- Transcription factors without a cited paper, each regulates transcription of PAGE5: FOXA1, GATA3 [PAZAR, DoRothEA confidence D]

Intercellular roles and location: intracellular